Organism: Zea mays Oh7B
Source: MaizeGDB_E2P2_Oh7B E2P2 pathway table (computationally predicted pathway/genome database)

Reaction steps:
1. UDP-α-D-glucuronate => UDP-α-D-galacturonate (EC 5.1.3.6)
   enzyme: UDP-glucuronate 4-epimerase, encoded by Zm00038ab011160, Zm00038ab037530, Zm00038ab177480, Zm00038ab195530, Zm00038ab262670, Zm00038ab284670, Zm00038ab293940, Zm00038ab325250, Zm00038ab390280, Zm00038ab415410

Genes (10): Zm00038ab011160, Zm00038ab037530, Zm00038ab177480, Zm00038ab195530, Zm00038ab262670, Zm00038ab284670, Zm00038ab293940, Zm00038ab325250, Zm00038ab390280, Zm00038ab415410

The pathway described above is: UDP-α-D-galacturonate biosynthesis I (from UDP-D-glucuronate)

Identifier: PWY-4861
Synonyms: UDP-galacturonic acid biosynthesis; UDP-GalA biosynthesis; UDP-D-galacturonate biosynthesis I (from UDP-D-glucuronate)
Pathway class: UDP-sugar Biosynthesis
Evidence in the reference record: computational

Summary (from the reference record of this pathway):
General Information: Galacturonate (GalA) is a major sugar residue of plant polysaccharides and a minor component of some plant arabinogalactan proteins [PMID 8727785]. GalA is also found in various cell-surface polysaccharides of different Gram-negative and Gram-positive bacteria (for review, see [PMID 15563616]). The incorporation of GalA into those polysaccharides is performed by transfer of the GalA residue from its activated nucleotide-sugar form: UDP-α-D-galacturonate (UDP-GalA). This nucleotide sugar is formed through the conversion of UDP-α-D-glucuronate (UDP-GlcA) to UDP-GalA by a nucleotide-sugar 4-epimerase. For some plants, the UDP-α-D-glucuronate biosynthesis (from myo-inositol) leading to the formation of UDP-GlcA from myo-inositol was shown to be a major source of UDP-GalA. However, myo-inositol is not always a quantitatively important source of carbon for cell wall uronide and pentose units.
